Organism: Pyrenophora teres f. teres 0-1. Proteins placed by automatic annotation (unreviewed entries).

Sub-pathway: phenylpyruvate from prephenate
Step 1 of 1: prephenate dehydratase (EC 4.2.1.51). Genes: PTT_16418 (E3S2A1)
  prephenate + H(+) = 3-phenylpyruvate + CO2 + H2O [RHEA:21648]

Pathway: L-phenylalanine biosynthesis (amino-acid biosynthesis) in Pyrenophora teres f. teres 0-1.
